Lipoprotein biosynthesis (signal peptide cleavage) in Oceanobacillus halophilus

Class: Protein modification. Proteins placed by automatic annotation (unreviewed entries).

Other members. Genes: lspA (D8M06_01005, A0A495AC52)
